RNA biosynthesis > RNA polymerase II-dependent transcription
Aquilegia oxysepala, MapMan bin assignment (PLAZA 5.0)

Identifier: 15.3
Parent bin: RNA biosynthesis
Child terms with annotated genes: RNA biosynthesis > RNA polymerase II-dependent transcription > RNA polymerase-II assembly and nuclear import (5); RNA biosynthesis > RNA polymerase II-dependent transcription > RNA polymerase-II phosphorylation/dephosphorylation (11); RNA biosynthesis > RNA polymerase II-dependent transcription > transcription initiation (39); RNA biosynthesis > RNA polymerase II-dependent transcription > transcription co-activation (96); RNA biosynthesis > RNA polymerase II-dependent transcription > transcription elongation (27); RNA biosynthesis > RNA polymerase II-dependent transcription > transcription termination (9); RNA biosynthesis > RNA polymerase II-dependent transcription > upstream transcription pausing (1)

RNA biosynthesis > RNA polymerase II-dependent transcription > RNA polymerase-II assembly and nuclear import (5):
Aqoxy2G02580, Aqoxy3G04331, Aqoxy6G02598, Aqoxy7G01123, Aqoxy1G00958

RNA biosynthesis > RNA polymerase II-dependent transcription > RNA polymerase-II phosphorylation/dephosphorylation (11):
Aqoxy6G02791, Aqoxy5G01563, Aqoxy1G02556, Aqoxy4G01071, Aqoxy5G03382, Aqoxy4G02609, Aqoxy7G03438, Aqoxy5G01616_Aqoxy5G01617, Aqoxy1G01845, Aqoxy6G01124, Aqoxy6G00785

RNA biosynthesis > RNA polymerase II-dependent transcription > transcription initiation (39):
Aqoxy1G00059, Aqoxy1G00680, Aqoxy1G00871, Aqoxy1G01318, Aqoxy1G03234, Aqoxy1G03457, Aqoxy1G04110, Aqoxy2G00026_Aqoxy2G00027, Aqoxy2G00206, Aqoxy2G00893, Aqoxy2G03242, Aqoxy2G03612, Aqoxy3G00385, Aqoxy3G00433, Aqoxy3G00439, Aqoxy3G00950, Aqoxy3G01458, Aqoxy3G01794, Aqoxy3G01806, Aqoxy3G03860, Aqoxy3G03899, Aqoxy3G03966, Aqoxy4G00722, Aqoxy4G03231, Aqoxy5G00340,
Aqoxy5G00512, Aqoxy5G00582, Aqoxy5G00653, Aqoxy5G01821, Aqoxy5G02024, Aqoxy6G00666, Aqoxy6G02437, Aqoxy6G02656, Aqoxy7G00075, Aqoxy7G00384, Aqoxy7G00621, Aqoxy7G02121, Aqoxy7G02591, Aqoxy7G03331

RNA biosynthesis > RNA polymerase II-dependent transcription > transcription co-activation (96):
Aqoxy1G00010, Aqoxy1G00094, Aqoxy1G00207, Aqoxy1G00414, Aqoxy1G00443, Aqoxy1G00816, Aqoxy1G00817, Aqoxy1G00838, Aqoxy1G01473, Aqoxy1G02553, Aqoxy1G02678, Aqoxy1G03152, Aqoxy1G03371, Aqoxy1G04095, Aqoxy293s004, Aqoxy2G00308, Aqoxy2G00506, Aqoxy2G00671, Aqoxy2G01262, Aqoxy2G02223, Aqoxy2G02794, Aqoxy2G03236, Aqoxy2G03346, Aqoxy2G03504, Aqoxy2G03940,
Aqoxy2G04031, Aqoxy368s001, Aqoxy3G00033, Aqoxy3G00352, Aqoxy3G00526, Aqoxy3G00618, Aqoxy3G01104, Aqoxy3G01572, Aqoxy3G01594, Aqoxy3G01595, Aqoxy3G01991, Aqoxy3G02314, Aqoxy3G02572, Aqoxy3G02575, Aqoxy3G02650, Aqoxy3G02759, Aqoxy3G03035, Aqoxy3G03183, Aqoxy3G03668, Aqoxy3G03901, Aqoxy3G04289, Aqoxy4G00695, Aqoxy4G01061, Aqoxy4G01449, Aqoxy4G02198,
Aqoxy4G02248, Aqoxy4G02250, Aqoxy4G02408, Aqoxy4G02410, Aqoxy4G02443, Aqoxy4G02607, Aqoxy4G02780, Aqoxy4G02787, Aqoxy4G02808, Aqoxy5G00309, Aqoxy5G00364, Aqoxy5G00491, Aqoxy5G00800, Aqoxy5G00896, Aqoxy5G01125, Aqoxy5G01362, Aqoxy5G01438, Aqoxy5G01670, Aqoxy5G01784, Aqoxy5G03385, Aqoxy5G03737, Aqoxy5G04330, Aqoxy5G04361, Aqoxy6G00240, Aqoxy6G01279,
Aqoxy6G01960, Aqoxy6G02291, Aqoxy6G02541, Aqoxy6G02717, Aqoxy7G00066, Aqoxy7G00180, Aqoxy7G00308, Aqoxy7G00833, Aqoxy7G00924, Aqoxy7G00951, Aqoxy7G01056, Aqoxy7G01057, Aqoxy7G01143, Aqoxy7G02129, Aqoxy7G02788, Aqoxy7G02990, Aqoxy7G03324, Aqoxy7G03609, Aqoxy7G03617, Aqoxy7G03810, Aqoxy7G04079

RNA biosynthesis > RNA polymerase II-dependent transcription > transcription elongation (27):
Aqoxy2G03142, Aqoxy3G03215, Aqoxy4G03141, Aqoxy2G02232, Aqoxy2G02285, Aqoxy4G02499, Aqoxy3G04030, Aqoxy3G03252, Aqoxy4G03136, Aqoxy3G03214, Aqoxy2G04085, Aqoxy1G03805, Aqoxy2G03282, Aqoxy4G03275, Aqoxy2G03099, Aqoxy5G02361, Aqoxy6G01573, Aqoxy5G01333, Aqoxy5G02794, Aqoxy1G00051, Aqoxy3G03618, Aqoxy4G02989, Aqoxy3G04296, Aqoxy6G00083, Aqoxy7G03996,
Aqoxy2G03421, Aqoxy3G01747

RNA biosynthesis > RNA polymerase II-dependent transcription > transcription termination (9):
Aqoxy2G03986 Aqoxy3G03078 Aqoxy5G00221 Aqoxy5G00321 Aqoxy6G01603 Aqoxy7G01784 Aqoxy7G02138 Aqoxy7G02708 Aqoxy7G03724

RNA biosynthesis > RNA polymerase II-dependent transcription > upstream transcription pausing (1):
Aqoxy1G02257
